N(7)-methylguanine-tRNA biosynthesis in Pilimelia terevasa

Class: tRNA modification. Proteins placed by automatic annotation (unreviewed entries).

Member: tRNA (guanine(46)-N(7))-methyltransferase (EC 2.1.1.33). Genes: trmB (GCM10010124_18010, A0A8J3BQC6)
  guanosine(46) in tRNA + S-adenosyl-L-methionine = N(7)-methylguanosine(46) in tRNA + S-adenosyl-L-homocysteine [RHEA:42708]
